Terpenoid backbone biosynthesis in Saccharomyces eubayanus
Subsystem of ecModel_batch_curated (Yeast-Species-GEMs, ec_Saccharomyces_eubayanus_GEM), a genome-scale metabolic model of Saccharomyces eubayanus. It holds 44 reactions and 14 genes.

- isopentenyl diphosphate + pentaprenyl diphosphate → diphosphate + hexaprenyl diphosphate in the mitochondrion. trans-pentaprenyltranstransferase (EC 2.5.1.-), encoded by A0A0L8RN23_SACEU.
- 2 acetyl-CoA → acetoacetyl-CoA + CoA in the cytoplasm. acetyl-CoA C-acetyltransferase (EC 2.3.1.9), encoded by A0A0L8RA19_SACEU.
- acetoacetyl-CoA + CoA → 2 acetyl-CoA in the cytoplasm. acetyl-CoA C-acetyltransferase (reversible) (EC 2.3.1.9), encoded by A0A0L8RA19_SACEU.
- acetoacetyl-CoA + acetyl-CoA + H2O + 0.0041646 prot_A0A0L8RCR8 → 3-hydroxy-3-methylglutaryl-CoA + CoA + H+ in the cytoplasm. hydroxymethylglutaryl CoA synthase (No1), encoded by A0A0L8RCR8_SACEU.
- 3-hydroxy-3-methylglutaryl-CoA + 2 H+ + 2 NADPH → pmet_r_0558 in the cytoplasm. hydroxymethylglutaryl CoA reductase (arm), encoded by A0A0L8RDJ9_SACEU or A0A0L8RFE2_SACEU.
- pmet_r_0558 + 0.0012077 prot_A0A0L8RDJ9 → (R)-mevalonate + CoA + 2 NADP(+) in the cytoplasm. hydroxymethylglutaryl CoA reductase (No1), encoded by A0A0L8RDJ9_SACEU.
- (R)-mevalonate + ATP + 1.2684e-05 prot_A0A0L8RDM3 → (R)-5-phosphomevalonic acid + ADP + H+ in the cytoplasm. mevalonate kinase (atp) (No1), encoded by A0A0L8RDM3_SACEU.
- (R)-5-phosphomevalonic acid + ATP → (R)-5-diphosphomevalonic acid + ADP in the cytoplasm. phosphomevalonate kinase (EC 2.7.4.2), encoded by A0A0L8RDN3_SACEU.
- (R)-5-diphosphomevalonic acid + ATP + 5.6689e-05 prot_A0A0L8RCM4 → ADP + CO2 + isopentenyl diphosphate + phosphate in the cytoplasm. mevalonate pyrophoshate decarboxylase (No1), encoded by A0A0L8RCM4_SACEU.
- isopentenyl diphosphate + prenyl diphosphate(3-) → diphosphate + geranyl diphosphate in the cytoplasm. dimethylallyltranstransferase (EC 2.5.1.1, 2.5.1.10), encoded by A0A0L8RG96_SACEU.
- geranyl diphosphate + isopentenyl diphosphate → farnesyl diphosphate + diphosphate in the cytoplasm. geranyltranstransferase (EC 2.5.1.1, 2.5.1.10), encoded by A0A0L8RG96_SACEU.
- farnesyl diphosphate + isopentenyl diphosphate → geranylgeranyl diphosphate + diphosphate in the cytoplasm. farnesyltranstransferase (EC 2.5.1.-, 2.5.1.1, 2.5.1.10, 2.5.1.29), encoded by A0A0L8R9Y6_SACEU.
- isopentenyl diphosphate → prenyl diphosphate(3-) in the cytoplasm. isopentenyl-diphosphate D-isomerase (EC 5.3.3.2), encoded by A0A0L8R9S9_SACEU.
- prenyl diphosphate(3-) → isopentenyl diphosphate in the cytoplasm. isopentenyl-diphosphate D-isomerase (reversible) (EC 5.3.3.2), encoded by A0A0L8R9S9_SACEU.
- (R)-mevalonate + CTP + 1.2684e-05 prot_A0A0L8RDM3 → (R)-5-phosphomevalonic acid + CDP + H+ in the cytoplasm. mevalonate kinase (ctp) (No1), encoded by A0A0L8RDM3_SACEU.
- (R)-mevalonate + GTP + 1.2684e-05 prot_A0A0L8RDM3 → (R)-5-phosphomevalonic acid + GDP + H+ in the cytoplasm. mevalonate kinase (gtp) (No1), encoded by A0A0L8RDM3_SACEU.
- (R)-mevalonate + UTP + 1.2684e-05 prot_A0A0L8RDM3 → (R)-5-phosphomevalonic acid + H+ + UDP in the cytoplasm. mevalonate kinase (UTP) (No1), encoded by A0A0L8RDM3_SACEU.
- pmet_r_0558 + 0.012077 prot_A0A0L8RFE2 → (R)-mevalonate + CoA + 2 NADP(+) in the cytoplasm. hydroxymethylglutaryl CoA reductase (No2), encoded by A0A0L8RFE2_SACEU.
- 2 acetyl-CoA → acetoacetyl-CoA + CoA in the mitochondrion. acetyl-CoA C-acetyltransferase (EC 2.3.1.9), encoded by A0A0L8RA19_SACEU.
- acetoacetyl-CoA + CoA → 2 acetyl-CoA in the mitochondrion. acetyl-CoA C-acetyltransferase (reversible) (EC 2.3.1.9), encoded by A0A0L8RA19_SACEU.
- acetoacetyl-CoA [mitochondrion] + acetyl-CoA [mitochondrion] + H2O [mitochondrion] + 0.0041646 prot_A0A0L8RCR8 [cytoplasm] → 3-hydroxy-3-methylglutaryl-CoA [mitochondrion] + CoA [mitochondrion] + H+ [mitochondrion]. hydroxymethylglutaryl CoA synthase (No1), encoded by A0A0L8RCR8_SACEU.
- 4-hydroxybenzoate + nonaprenyl diphosphate → diphosphate + 2 H+ + nonaprenyl 4-hydroxybenzoate in the cytoplasm. CAAX farnesyltransferase (EC 2.5.1.58), encoded by A0A0L8RLG5_SACEU and A0A0L8RFS2_SACEU.
- diphosphate + 2 H+ + nonaprenyl 4-hydroxybenzoate → 4-hydroxybenzoate + nonaprenyl diphosphate in the cytoplasm. CAAX farnesyltransferase (reversible) (EC 2.5.1.58), encoded by A0A0L8RLG5_SACEU and A0A0L8RFS2_SACEU.
- farnesyl diphosphate [lipid particle] + isopentenyl diphosphate [lipid particle] + 8.4175e-05 prot_A0A0L8RN06 [cytoplasm] → diphosphate [lipid particle] + geranylgeranyl diphosphate [lipid particle]. cis-prenyltransferase step 01 (No1), encoded by A0A0L8RN06_SACEU.
- geranylgeranyl diphosphate [lipid particle] + isopentenyl diphosphate [lipid particle] + 0.00081699 prot_A0A0L8RN06 [cytoplasm] → diphosphate [lipid particle] + pentaprenyl diphosphate [lipid particle]. cis-prenyltransferase step 02 (No1), encoded by A0A0L8RN06_SACEU.
- isopentenyl diphosphate [lipid particle] + pentaprenyl diphosphate [lipid particle] + 0.0075075 prot_A0A0L8RN06 [cytoplasm] → diphosphate [lipid particle] + hexaprenyl diphosphate [lipid particle]. cis-prenyltransferase step 03 (No1), encoded by A0A0L8RN06_SACEU.
- hexaprenyl diphosphate [lipid particle] + isopentenyl diphosphate [lipid particle] + 0.0075075 prot_A0A0L8RN06 [cytoplasm] → diphosphate [lipid particle] + heptaprenyl diphosphate [lipid particle]. cis-prenyltransferase step 04 (No1), encoded by A0A0L8RN06_SACEU.
- heptaprenyl diphosphate [lipid particle] + isopentenyl diphosphate [lipid particle] + 0.0075075 prot_A0A0L8RN06 [cytoplasm] → diphosphate [lipid particle] + octaprenyl diphosphate [lipid particle]. cis-prenyltransferase step 05 (No1), encoded by A0A0L8RN06_SACEU.
- isopentenyl diphosphate [lipid particle] + octaprenyl diphosphate [lipid particle] + 0.0075075 prot_A0A0L8RN06 [cytoplasm] → diphosphate [lipid particle] + nonaprenyl diphosphate [lipid particle]. cis-prenyltransferase step 06 (No1), encoded by A0A0L8RN06_SACEU.
- isopentenyl diphosphate [lipid particle] + nonaprenyl diphosphate [lipid particle] + 0.0075075 prot_A0A0L8RN06 [cytoplasm] → decaprenyl diphosphate [lipid particle] + diphosphate [lipid particle]. cis-prenyltransferase step 07 (No1), encoded by A0A0L8RN06_SACEU.
- decaprenyl diphosphate [lipid particle] + isopentenyl diphosphate [lipid particle] + 0.0075075 prot_A0A0L8RN06 [cytoplasm] → diphosphate [lipid particle] + undecaprenyl diphosphate [lipid particle]. cis-prenyltransferase step 08 (No1), encoded by A0A0L8RN06_SACEU.
- isopentenyl diphosphate [lipid particle] + undecaprenyl diphosphate [lipid particle] + 0.0075075 prot_A0A0L8RN06 [cytoplasm] → diphosphate [lipid particle] + dodecaprenyl diphosphate [lipid particle]. cis-prenyltransferase step 09 (No1), encoded by A0A0L8RN06_SACEU.
- dodecaprenyl diphosphate [lipid particle] + isopentenyl diphosphate [lipid particle] + 0.0075075 prot_A0A0L8RN06 [cytoplasm] → diphosphate [lipid particle] + tridecaprenyl diphosphate [lipid particle]. cis-prenyltransferase step 10 (No1), encoded by A0A0L8RN06_SACEU.
- isopentenyl diphosphate [lipid particle] + tridecaprenyl diphosphate [lipid particle] + 0.0075075 prot_A0A0L8RN06 [cytoplasm] → diphosphate [lipid particle] + tetradecaprenyl diphosphate [lipid particle]. cis-prenyltransferase step 11 (No1), encoded by A0A0L8RN06_SACEU.
- isopentenyl diphosphate [lipid particle] + tetradecaprenyl diphosphate [lipid particle] + 0.0075075 prot_A0A0L8RN06 [cytoplasm] → diphosphate [lipid particle] + pentadecaprenyl diphosphate [lipid particle]. cis-prenyltransferase step 12 (No1), encoded by A0A0L8RN06_SACEU.
- isopentenyl diphosphate [lipid particle] + pentadecaprenyl diphosphate [lipid particle] + 0.0075075 prot_A0A0L8RN06 [cytoplasm] → diphosphate [lipid particle] + hexadecaprenyl diphosphate [lipid particle]. cis-prenyltransferase step 13 (No1), encoded by A0A0L8RN06_SACEU.
- hexadecaprenyl diphosphate [lipid particle] + isopentenyl diphosphate [lipid particle] + 0.0075075 prot_A0A0L8RN06 [cytoplasm] → diphosphate [lipid particle] + heptadecaprenyl diphosphate [lipid particle]. cis-prenyltransferase step 14 (No1), encoded by A0A0L8RN06_SACEU.
- heptadecaprenyl diphosphate [lipid particle] + isopentenyl diphosphate [lipid particle] + 0.0075075 prot_A0A0L8RN06 [cytoplasm] → diphosphate [lipid particle] + octadecaprenyl diphosphate [lipid particle]. cis-prenyltransferase step 15 (No1), encoded by A0A0L8RN06_SACEU.
- isopentenyl diphosphate [lipid particle] + octadecaprenyl diphosphate [lipid particle] + 0.0075075 prot_A0A0L8RN06 [cytoplasm] → diphosphate [lipid particle] + nonadecaprenyl diphosphate [lipid particle]. cis-prenyltransferase step 16 (No1), encoded by A0A0L8RN06_SACEU.
- isopentenyl diphosphate [lipid particle] + nonadecaprenyl diphosphate [lipid particle] + 0.0075075 prot_A0A0L8RN06 [cytoplasm] → diphosphate [lipid particle] + icosaprenyl diphosphate [lipid particle]. cis-prenyltransferase step 17 (No1), encoded by A0A0L8RN06_SACEU.
- icosaprenyl diphosphate [lipid particle] + isopentenyl diphosphate [lipid particle] + 0.0075075 prot_A0A0L8RN06 [cytoplasm] → diphosphate [lipid particle] + henicosaprenyl diphosphate [lipid particle]. cis-prenyltransferase step 18 (No1), encoded by A0A0L8RN06_SACEU.
- henicosaprenyl diphosphate [lipid particle] + isopentenyl diphosphate [lipid particle] + 0.0075075 prot_A0A0L8RN06 [cytoplasm] → diphosphate [lipid particle] + docosaprenyl diphosphate [lipid particle]. cis-prenyltransferase step 19 (No1), encoded by A0A0L8RN06_SACEU.
- diphosphate [lipid particle] + octadecaprenyl diphosphate [lipid particle] + 8.4175e-05 prot_A0A0L8RN06 [cytoplasm] → heptadecaprenyl diphosphate [lipid particle] + isopentenyl diphosphate [lipid particle]. cis-prenyltransferase step 15 (reversible) (No1), encoded by A0A0L8RN06_SACEU.
- diphosphate [lipid particle] + heptadecaprenyl diphosphate [lipid particle] + 8.4175e-05 prot_A0A0L8RN06 [cytoplasm] → hexadecaprenyl diphosphate [lipid particle] + isopentenyl diphosphate [lipid particle]. cis-prenyltransferase step 14 (reversible) (No1), encoded by A0A0L8RN06_SACEU.

Genes: A0A0L8RA19_SACEU, A0A0L8RLG5_SACEU, A0A0L8RFS2_SACEU, A0A0L8RG96_SACEU, A0A0L8R9Y6_SACEU, A0A0L8R9S9_SACEU, A0A0L8RDN3_SACEU, A0A0L8RN23_SACEU, A0A0L8RN06_SACEU, A0A0L8RDJ9_SACEU, A0A0L8RFE2_SACEU, A0A0L8RCR8_SACEU, A0A0L8RDM3_SACEU, A0A0L8RCM4_SACEU